Fatty acid beta-oxidation in Pelomicrobium methylotrophicum

Class: Lipid metabolism. Proteins placed by automatic annotation (unreviewed entries).

Member: long-chain-acyl-CoA dehydrogenase (EC 1.3.8.8); medium-chain acyl-CoA dehydrogenase (EC 1.3.8.7). Genes: FR698_11130 (A0A5C7EGY7)
  a long-chain 2,3-saturated fatty acyl-CoA + oxidized [electron-transfer flavoprotein] + H(+) = a long-chain (2E)-enoyl-CoA + reduced [electron-transfer flavoprotein] [RHEA:17721]
  a medium-chain 2,3-saturated fatty acyl-CoA + oxidized [electron-transfer flavoprotein] + H(+) = a medium-chain (2E)-enoyl-CoA + reduced [electron-transfer flavoprotein] [RHEA:14477]
Member: 3-hydroxyacyl-CoA dehydrogenase (EC 1.1.1.35). Genes: FR698_11110 (A0A5C7ERI1)
  a (3S)-3-hydroxyacyl-CoA + NAD(+) = a 3-oxoacyl-CoA + NADH + H(+) [RHEA:22432]
